Pathway: RNA degradation - Tsukamurella tyrosinosolvens
KEGG pathway tsm03018
Organism: Tsukamurella tyrosinosolvens (Prokaryotes > Bacteria > Actinomycetota > Tsukamurella)
The steps and any description are KEGG's general ones. This genome's genes are matched to them by orthology.
Class: Genetic Information Processing > Folding, sorting and degradation

Genes:
ASU32_08320: ribonuclease E [K08300; EC 3.1.26.12]
ASU32_05665: phosphopyruvate hydratase [K01689; EC 4.2.1.11]
ASU32_18050: phosphopyruvate hydratase [K01689; EC 4.2.1.11]
ASU32_09430: polyribonucleotide nucleotidyltransferase [K00962; EC 2.7.7.8]
ASU32_07410: ATP-dependent RNA helicase [K05592; EC 5.6.2.7]
ASU32_10540: DEAD/DEAH box helicase [K03654; EC 5.6.2.4]
ASU32_06960: transcription termination factor Rho [K03628]
ASU32_09555: ribonuclease J [K12574; EC 3.1.-.-]
ASU32_02595: molecular chaperone DnaK [K04043]
ASU32_09000: heat-shock protein Hsp70 [K04043]
ASU32_18530: molecular chaperone GroEL [K04077; EC 5.6.1.7]
ASU32_21130: molecular chaperone GroEL [K04077; EC 5.6.1.7]
ASU32_15850: RNA degradosome polyphosphate kinase [K00937; EC 2.7.4.1]
ASU32_21015: polyphosphate kinase 2 [K22468; EC 2.7.4.34]
ASU32_23965: CCA tRNA nucleotidyltransferase [K00974; EC 2.7.7.72, 3.1.3.-, 3.1.4.-]
